PpGpp biosynthesis in Companilactobacillus farciminis

Class: Purine metabolism. Proteins placed by automatic annotation (unreviewed entries).

Sub-pathway: ppGpp from GTP
Step 1 of 2: GTP diphosphokinase (EC 2.7.6.5). Genes: C5L30_000602 (A0A4R5ND23)
  GTP + ATP = guanosine 3'-diphosphate 5'-triphosphate + AMP [RHEA:22088]

Not placed at a step:
Other members. Genes: C5L30_002398 (A0A4R5NF76), C5L30_002020 (A0A4R5NHQ0)
